23S rRNA modification in Sodaliphilus pleomorphus Oil-RF-744-WCA-WT-10

Genome GCF_009676955.1 (Bacteroidota); 6 of 12 orthologous groups present.

- RlmH, 23S rRNA pseudoU1915 N3-methylase RlmH (COG1576; EC 2.1.1.177): GF423_RS00470 (WP_154326492.1, 157 aa)
  pseudouridine(1915) in 23S rRNA + S-adenosyl-L-methionine = N(3)-methylpseudouridine(1915) in 23S rRNA + S-adenosyl-L-homocysteine + H(+)
- RlmK, 23S rRNA G2069 N7-methylase RlmK or C1962 C5-methylase RlmI (COG1092; EC 2.1.1.264): GF423_RS13290 (WP_154538289.1, 393 aa)
  guanosine(2069) in 23S rRNA + S-adenosyl-L-methionine = N(2)-methylguanosine(2069) in 23S rRNA + S-adenosyl-L-homocysteine + H(+)
- RlmL, 23S rRNA G2445 N2-methylase RlmL (COG0116; EC 2.1.1.173): GF423_RS06185 (WP_154327528.1, 575 aa)
  guanosine(2445) in 23S rRNA + S-adenosyl-L-methionine = N(2)-methylguanosine(2445) in 23S rRNA + S-adenosyl-L-homocysteine + H(+)
- RlmN, 23S rRNA A2503 and tRNA A37 adenine C2-methylase RlmN (COG0820; EC 2.1.1.192): GF423_RS04120 (WP_154327191.1, 360 aa)
  (1) adenosine(2503) in 23S rRNA + 2 reduced [2Fe-2S]-[ferredoxin] + 2 S-adenosyl-L-methionine = 2-methyladenosine(2503) in 23S rRNA + 5'-deoxyadenosine + L-methionine + 2 oxidized [2Fe-2S]-[ferredoxin] + S-adenosyl-L-homocysteine. (2) adenosine(37) in tRNA + 2 reduced [2Fe-2S]-[ferredoxin] + 2 S-adenosyl-L-methionine = 2-methyladenosine(37) in tRNA + 5'-deoxyadenosine + L-methionine + 2 oxidized [2Fe-2S]-[ferredoxin] + S-adenosyl-L-homocysteine
- RlhA, 23S rRNA C2501 and tRNA U34 5'-hydroxylation protein RlhA/YrrN/YrrO (COG0826): GF423_RS01160 (WP_154326621.1, 611 aa), GF423_RS07200 (WP_154329008.1, 422 aa)
- RluA, 23S rRNA- or tRNA-specific pseudouridine synthase RluA (COG0564; EC 5.4.99.28;EC 5.4.99.29): GF423_RS01700 (WP_154326717.1, 372 aa), GF423_RS03210 (WP_154327023.1, 239 aa), GF423_RS07985 (WP_154327846.1, 306 aa), GF423_RS08515 (WP_154327942.1, 549 aa), GF423_RS11765 (WP_154328539.1, 308 aa)
  uridine(32) in tRNA = pseudouridine(32) in tRNA; uridine(746) in 23S rRNA = pseudouridine(746) in 23S rRNA
Not found in this genome: RlmE (COG0293), RlmF (COG3129), RlmJ (COG2961), RlmM (COG2933), MrnC (COG1939), YhaM (COG3481)
